Glycolysis / Gluconeogenesis in Haemonchus contortus
Subsystem of Haecon_GEMv0.1 (haecon-GEM), a genome-scale metabolic model of Haemonchus contortus. It holds 29 reactions and 26 genes.

- ethanol + NAD+ → acetaldehyde + H+ + NADH in the cytosol. ethanol:NAD+ oxidoreductase (EC 1.1.1.1, 1.1.1.71), encoded by V3C99_015227 or V3C99_016776. PMID 10868354, 12491384, 12818203, 14674758, 15289102, 15299346, 15327949, 15682493, 15713978.
- acetaldehyde + H2O + NADP+ → acetate + 2 H+ + NADPH in the cytosol. Acetaldehyde:NADP+ oxidoreductase (EC 1.2.1.5), encoded by V3C99_013685 or V3C99_016653. PMID 16411662, 2060039, 7779080, 8155713, 8605195, 9228057.
- ethanol + NADP+ → acetaldehyde + H+ + NADPH in the cytosol. Ethanol:NADP+ oxidoreductase (EC 1.1.1.2), encoded by V3C99_015533.
- H+ + NADH + pyruvate ⇌ L-lactate + NAD+ in the peroxisome. (S)-Lactate:NAD+ oxidoreductase (EC 1.1.1.27), encoded by V3C99_013570. PMID 12042361, 17045662, 7449128, 9927705, 25247702.
- acetaldehyde + H2O + NAD+ → acetate + 2 H+ + NADH in the mitochondria. Acetaldehyde:NAD+ oxidoreductase (EC 1.2.1.3), encoded by V3C99_001141 or V3C99_001712 or V3C99_013685 or V3C99_016653.
- acetate + ATP + CoA → acetyl-CoA + AMP + PPi in the mitochondria. Acetate:CoA ligase (AMP-forming) (EC 6.2.1.1), encoded by V3C99_001327. PMID 10843999, 11150295, 2884217, 4737256, 5995.
- 2-phospho-D-glycerate ⇌ H2O + PEP in the cytosol. 2-phospho-D-glycerate hydro-lyase (phosphoenolpyruvate-forming) (EC 4.2.1.11), encoded by V3C99_011208. PMID 3536714, 7357031.
- ADP + H+ + PEP → ATP + pyruvate in the cytosol. ATP:pyruvate 2-O-phosphotransferase (EC 2.7.1.40), encoded by V3C99_004969. PMID 1009117, 7154942.
- H+ + NADH + pyruvate ⇌ L-lactate + NAD+ in the cytosol. (S)-Lactate:NAD+ oxidoreductase (EC 1.1.1.27), encoded by V3C99_013570. PMID 12042361, 17045662, 7449128, 9927705.
- 1,3-bisphospho-D-glycerate + ADP ⇌ 3-phospho-D-glycerate + ATP in the cytosol. ATP:3-phospho-D-glycerate 1-phosphotransferase (EC 2.7.2.3), encoded by V3C99_018967. PMID 367367, 4203909.
- 1,3-bisphospho-D-glycerate + H+ + NADH ⇌ D-glyceraldehyde 3-phosphate + NAD+ + Pi in the cytosol. D-glyceraldehyde-3-phosphate:NAD+ oxidoreductase (phosphorylating) (EC 1.2.1.12), encoded by V3C99_010571. PMID 12027953, 14993695, 3370218, 7144574.
- DHAP + D-glyceraldehyde 3-phosphate ⇌ fructose-1,6-bisphosphate in the cytosol. D-fructose-1,6-bisphosphate D-glyceraldehyde-3-phosphate-lyase (glycerone-phosphate-forming) (EC 4.1.2.13), encoded by V3C99_002102. PMID 10641038, 10797566, 12417303, 12676688, 1392515, 2752067.
- fructose-1,6-bisphosphate + H2O → fructose-6-phosphate + Pi in the cytosol. D-Fructose-1,6-bisphosphate 1-phosphohydrolase (EC 3.1.3.11), encoded by V3C99_017303. PMID 15295071, 214743, 3032541.
- ATP + fructose-6-phosphate → ADP + fructose-1,6-bisphosphate + H+ in the cytosol. ATP:D-fructose-6-phosphate 1-phosphotransferase (EC 2.7.1.11), encoded by V3C99_017204. PMID 12049998, 5667967.
- fructose-6-phosphate + UTP → fructose-1,6-bisphosphate + H+ + UDP in the cytosol. UTP:D-fructose-6-phosphate 1-phosphotransferase (EC 2.7.1.11), encoded by V3C99_017204. PMID 11945275, 4276999.
- DHAP ⇌ D-glyceraldehyde 3-phosphate in the cytosol. D-glyceraldehyde-3-phosphate aldose-ketose-isomerase (EC 5.3.1.1), encoded by V3C99_012447. PMID 1168838, 15262334, 15522269, 1959537, 2339591.
- ATP + glucose → ADP + glucose-6-phosphate + H+ in the cytosol. ATP:D-glucose 6-phosphotransferase (EC 2.7.1.1, 2.7.1.2, 2.7.1.147), encoded by V3C99_005245. PMID 16906315, 7061426, 7150652, 8717435.
- glucose-1-phosphate ⇌ glucose-6-phosphate in the cytosol. alpha-D-glucose 1,6-phosphomutase (EC 5.4.2.2, 5.4.2.5, 5.4.2.6, 5.2.2.2), encoded by V3C99_000120 or V3C99_013265. PMID 600270.
- ADP + glucose → AMP + glucose-6-phosphate + H+ in the cytosol. ADP:D-glucose 6-phosphotransferase (EC 2.7.1.147), encoded by V3C99_012065.
- ethanol + H2O2 → acetaldehyde + 2 H2O in the peroxisome. MAR08360 (EC 1.11.1.6), encoded by V3C99_013368.
- FAD [mitochondria] + sn-glycerol-3-phosphate [cytosol] → DHAP [cytosol] + FADH2 [mitochondria]. Glycerol-3-Phosphate Dehydrogenase (FAD), Mitochondrial (EC 1.1.5.3, 1.1.99.5), encoded by V3C99_003658. PMID 11955283, 2115809, 2923620, 3338458, 340460, 8401296, 8549872, 8579375, 9171333, 9244403, 9559543, 11385633.
- DHAP + erythrose-4-phosphate → sedoheptulose-1,7-bisphosphate in the cytosol. sedoheptulose 1,7-bisphosphate D-glyceraldehyde-3-phosphate-lyase (EC 4.1.2.13), encoded by V3C99_002102. PMID 10214945, 2198022, 4052378, 4084320, 6952783.
- H2O + NADP+ + octanal → 2 H+ + NADPH + octanoic acid in the cytosol. MAR20037 (EC 1.2.1.3, 1.2.1.5), encoded by V3C99_016653.
- H2O + NADP+ + hexanal → 2 H+ + hexanoic acid + NADPH in the cytosol. MAR20040 (EC 1.2.1.3, 1.2.1.5), encoded by V3C99_016653.
- 4-hydroxy-2-nonenal + H2O + NADP+ → 2 H+ + NADPH + (E)-4-hydroxynon-2-enoate in the cytosol. MAR20041, encoded by V3C99_016653.
- H2O + NADP+ + (2E)-octenal → 2 H+ + NADPH + (2E)-octenoate in the cytosol. MAR20042 (EC 1.2.1.5), encoded by V3C99_016653.
- H2O + NAD+ + (2E)-octenal → 2 H+ + NADH + (2E)-octenoate in the cytosol. MAR20043, encoded by V3C99_016653.
- 2-(alpha-hydroxyethyl)thiamine-diphosphate + lipoamide → S-acetyldihydrolipoamide + thiamin-PP in the mitochondria. MAR20069, encoded by V3C99_008217 and V3C99_013633 and V3C99_015236.
- CoA + S-acetyldihydrolipoamide → acetyl-CoA + dihydrolipoamide in the mitochondria. acetyl-CoA:enzyme N6-(dihydrolipoyl)lysine S-acetyltransferase (EC 2.3.1.12), encoded by V3C99_015236. PMID 12108679, 14741190.

Genes: V3C99_015227, V3C99_016776, V3C99_015533, V3C99_001327, V3C99_013570, V3C99_013685, V3C99_016653, V3C99_001141, V3C99_001712, V3C99_017204, V3C99_002102, V3C99_004969, V3C99_011208, V3C99_018967, V3C99_010571, V3C99_017303, V3C99_012447, V3C99_005245, V3C99_000120, V3C99_013265, V3C99_015236, V3C99_012065, V3C99_013368, V3C99_003658, V3C99_008217, V3C99_013633